# Sulfoquinovose metabolism - Corynebacterium fournieri
KEGG pathway cfou00566
Organism: Corynebacterium fournieri (Prokaryotes > Bacteria > Actinomycetota > Corynebacterium)
Genes are placed on KEGG's reference pathway by orthology. The organism may not use every step.

Reactions:
  UDP-glucose => UDP-6-sulfoquinovose. UDP-glucose + Sulfite <=> UDP-6-sulfoquinovose + H2O (R05775, EC 3.13.1.1). Catalysed by UDP-sulfoquinovose synthase: wbiB (CFOUR_03590).
  (2R)-3-Sulfolactate <=> 3-Sulfopyruvate. (2R)-3-Sulfolactate + NAD+ <=> 3-Sulfopyruvate + NADH + H+ (R07136, EC 1.1.1.37). Catalysed by malate dehydrogenase: mdh (CFOUR_08670).
